# Vibrio cholerae infection - Oryctolagus cuniculus (rabbit)
KEGG pathway ocu05110
Organism: Oryctolagus cuniculus (rabbit) (Eukaryotes > Animals > Mammals > Lagomorpha)
The steps and any description are KEGG's general ones. This genome's genes are matched to them by orthology.
Class: Human Diseases > Infectious disease: bacterial

Cholera toxin (CTX) is one of the main virulence factors of Vibrio cholerae. Once secreted, CTX B-chain (CTXB) binds to ganglioside GM1 on the surface of the host's cells. After binding takes place, the entire CTX complex is carried from plasma membrane (PM) to endoplasmic reticulum (ER). In the ER, the A-chain (CTXA) is recognized by protein disulfide isomerase (PDI), unfolded, and delivered to the membrane where the membrane-associated ER-oxidase, Ero1, oxidizes PDI to release the CTXA into the protein-conducting channel, Sec61. CTXA is then retro-translocated to the cytosol and induces water and electrolyte secretion by increasing cAMP levels via adenylate cyclase (AC) to exert toxicity. Other than CTX, Vibrio cholerae generates several toxins that are perilous to eukaryotic cells. Zonula occludens toxin (ZOT) causes tight junction disruption through protein kinase C-dependent actin polymerization. RTX toxin (RtxA) causes actin depolymerization by covalently cross-linking actin monomers into dimers, trimers, and higher multimers. Vibrio cholerae cytolysin (VCC) is an important pore-forming toxin. The assembly of VCC anion channels in cells cause vacuolization and lysis.

## Interactions and regulation (reference wiring, genes placed by orthology)
- Key: -> activation, -| inhibition, => induced expression, =| repressed expression, --- binding, -+- dissociation, ..> indirect effect, -/- lost interaction, ... state change.
- ATP6V1A group (ATP6V1A, ATP6V1B2, ATP6V1B1, ATP6V1C1, ATP6V1C2, ATP6V1D, ATP6V1E1, ATP6V1E2, ATP6V1F, ATP6V1G2, ATP6V1G1, ATP6V1G3, ATP6V0E1, ATP6V0E2, ATP6V0A1, ATP6V0A2, ATP6V0A4, ATP6V0D1, ATP6V0D2, ATP6V1H, ATP6AP1, ATP6V0C, ATP6V0B, 103348146 [ATPeV1F], 100349774 [ATPeVS1]) -> H+ (phosphorylation)
- ERO1A -> PDIA4/127491672 [PDIA4]
- GNAS/100346323 [GNAS] -> ADCY3/ADCY9
- KCNQ1 -> Potassium cation (phosphorylation)
- KCNQ1 -> PRKACA/PRKACB; ADCY3/ADCY9 (phosphorylation) via 3',5'-Cyclic AMP
- PRKACA/PRKACB -> ADCY3/ADCY9 (phosphorylation) via 3',5'-Cyclic AMP
- PRKACA/PRKACB -> CFTR (phosphorylation)
- CFTR -> Cl- (phosphorylation)
- PRKCA -> PLCG1/PLCG2 (phosphorylation) via Diacylglycerol
- PRKCA -> ACTB/100008822 [ACTB_G1]/100341037 [ACTB_G1] (phosphorylation)

## Genes
- PLCG1 (100349958): phospholipase [K01116; EC 3.1.4.11]
- ATP6V1H (100353410): ATPase H+ transporting V1 subunit H [K02144]
- ATP6V1A (100347673): ATPase H+ transporting V1 subunit [K02145; EC 7.1.2.2]
- ATP6V0D1 (100350157): ATPase H+ transporting V0 subunit d1 [K02146]
- ATP6V0D2 (100350237): ATPase H+ transporting V0 subunit d2 [K02146]
- ATP6V1B2 (100341367): ATPase H+ transporting V1 subunit B2 [K02147]
- ATP6V1B1 (100348723): ATPase H+ transporting V1 subunit B1 [K02147]
- ATP6V1C1 (100343886): ATPase H+ transporting V1 subunit C1 [K02148]
- ATP6V1C2 (100345545): ATPase H+ transporting V1 subunit C2 [K02148]
- ATP6V1D (100009221): ATPase H+ transporting V1 subunit [K02149]
- ATP6V1E1 (100353383): ATPase H+ transporting V1 subunit E1 [K02150]
- ATP6V1E2 (100354167): ATPase H+ transporting V1 subunit E2 [K02150]
- ATP6V1F (100352404): ATPase H+ transporting V1 subunit F [K02151]
- 103348146: V-type H+-transporting ATPase subunit F [K02151]
- ATP6V1G2 (100349589): ATPase H+ transporting V1 subunit G2 [K02152]
- ATP6V1G1 (100354566): ATPase H+ transporting V1 subunit G1 [K02152]
- ATP6V1G3 (100359318): ATPase H+ transporting V1 subunit G3 [K02152]
- ATP6V0E1 (100341508): ATPase H+ transporting V0 subunit e1 [K02153]
- ATP6V0E2 (100344527): ATPase H+ transporting V0 subunit e2 [K02153]
- ATP6V0A1 (100125982): ATPase H+ transporting V0 subunit a1 [K02154]
- ATP6V0A2 (100125983): ATPase H+ transporting V0 subunit a2 [K02154]
- ATP6V0A4 (100347541): ATPase H+ transporting V0 subunit a4 [K02154]
- ATP6V0C (100347710): ATPase H+ transporting V0 subunit c [K02155]
- PRKCA (100037720): protein kinase [K02677; EC 2.7.11.13]
- ATP6V0B (100351669): ATPase H+ transporting V0 subunit b [K03661]
- ATP6AP1 (100328760): ATPase H+ transporting accessory protein 1 [K03662]
- 100349774: V-type proton ATPase subunit S1-like [K03662]
- PRKACA (100008815): protein kinase cAMP-activated catalytic subunit alpha [K04345; EC 2.7.11.11]
- PRKACB (100342212): protein kinase cAMP-activated catalytic subunit beta [K04345; EC 2.7.11.11]
- GNAS (100008904): GNAS complex locus [K04632]
- 100346323: neuroendocrine secretory protein 55-like [K04632]
- KCNQ1 (100009443): potassium voltage-gated channel subfamily KQT member 1 [K04926]
- CFTR (100009471): cystic fibrosis transmembrane conductance regulator [K05031; EC 5.6.1.6]
- 100008822: actin beta/gamma 1 [K05692]
- ACTB (100009272): actin beta [K05692]
- 100341037: actin beta/gamma 1 [K05692]
- TJP1 (100346390): tight junction protein 1 [K05701]
- PLCG2 (100340139): phospholipase [K05859; EC 3.1.4.11]
- TJP2 (100356517): tight junction protein 2 [K06098]
- SEC61G (100346284): Sec61 translocon gamma subunit [K07342]
- 100343501: ADP-ribosylation factor 2 [K07937]
- ARF1 (100354334): ADP ribosylation factor 1 [K07937]
- 100357065: ADP-ribosylation factor 1-like [K07937]
- ADCY3 (100343958): adenylate cyclase 3 [K08043; EC 4.6.1.1]
- ADCY9 (100340877): adenylate cyclase 9 [K08049; EC 4.6.1.1]
- SEC61B (100352882): Sec61 translocon beta subunit [K09481]
- PDIA4 (100354026): protein disulfide isomerase family [K09582; EC 5.3.4.1]
- 127491672: protein disulfide-isomerase A4 [K09582; EC 5.3.4.1]
- KDELR3 (100338388): ER lumen protein-retaining receptor 3 [K10949]
- KDELR2 (100338871): ER lumen protein-retaining receptor 2 [K10949]
- KDELR1 (100349892): ER lumen protein-retaining receptor 1 [K10949]
- ERO1A (100348170): endoplasmic reticulum oxidoreductase 1 alpha [K10950; EC 1.8.4.-]
- SEC61A2 (100338258): Sec61 translocon alpha 2 subunit [K10956]
- SEC61A1 (100338900): Sec61 translocon alpha 1 subunit [K10956]
